A KEGG organism pathway
Organism: Ceratina calcarata (carpenter bee) (Eukaryotes > Animals > Insects > Hymenoptera)
The steps and any description are KEGG's general ones. This genome's genes are matched to them by orthology.

[Reactions]
- 2-Oxo-3-hydroxy-4-phosphobutanoate <=> O-Phospho-4-hydroxy-L-threonine. O-Phospho-4-hydroxy-L-threonine + 2-Oxoglutarate <=> 2-Oxo-3-hydroxy-4-phosphobutanoate + L-Glutamate (R05085, EC 2.6.1.52). Catalysed by phosphoserine aminotransferase: 108624135.
- Pyridoxine phosphate => Pyridoxal phosphate. Pyridoxine phosphate + Oxygen <=> Hydrogen peroxide + Pyridoxal phosphate (R00278, EC 1.4.3.5). Catalysed by pyridoxamine 5'-phosphate oxidase: 108628602, 108628639, 108632050.
- Pyridoxal => Pyridoxal phosphate. ATP + Pyridoxal <=> ADP + Pyridoxal phosphate (R00174, EC 2.7.1.35). Catalysed by pyridoxine kinase: Pdxk (108631408).
- Pyridoxal phosphate => Pyridoxal. Pyridoxal phosphate + H2O <=> Pyridoxal + Orthophosphate (R00173, EC 3.1.3.74). Catalysed by pyridoxal phosphate phosphatase PHOSPHO2: 108631509.
- Pyridoxine <=> Pyridoxal. Pyridoxine + Oxygen <=> Pyridoxal + Hydrogen peroxide (R01711, EC 1.4.3.5). Catalysed by pyridoxamine 5'-phosphate oxidase: 108628602, 108628639, 108632050.
- Pyridoxine => Pyridoxine phosphate. ATP + Pyridoxine <=> ADP + Pyridoxine phosphate (R01909, EC 2.7.1.35). Catalysed by pyridoxine kinase: Pdxk.
- Pyridoxine phosphate => Pyridoxine. Pyridoxine + Orthophosphate <=> Pyridoxine phosphate + H2O (R01911, EC 3.1.3.74). Catalysed by pyridoxal phosphate phosphatase PHOSPHO2: 108631509.
- Pyridoxamine phosphate => Pyridoxal phosphate. Pyridoxamine phosphate + H2O + Oxygen <=> Pyridoxal phosphate + Ammonia + Hydrogen peroxide (R00277, EC 1.4.3.5). Catalysed by pyridoxamine 5'-phosphate oxidase: 108628602, 108628639, 108632050.
- Pyridoxamine <=> Pyridoxal. Pyridoxamine + H2O + Oxygen <=> Pyridoxal + Ammonia + Hydrogen peroxide (R01710, EC 1.4.3.5). Catalysed by pyridoxamine 5'-phosphate oxidase: 108628602, 108628639, 108632050.
- Pyridoxamine => Pyridoxamine phosphate. ATP + Pyridoxamine <=> ADP + Pyridoxamine phosphate (R02493, EC 2.7.1.35). Catalysed by pyridoxine kinase: Pdxk.
- Pyridoxamine phosphate => Pyridoxamine. Pyridoxamine + Orthophosphate <=> Pyridoxamine phosphate + H2O (R02494, EC 3.1.3.74). Catalysed by pyridoxal phosphate phosphatase PHOSPHO2: 108631509.

This pathway is Vitamin B6 metabolism - Ceratina calcarata (carpenter bee).
KEGG pathway ccal00750
Class: Metabolism > Metabolism of cofactors and vitamins
